23S rRNA modification in Candidatus Nitrosacidococcus tergens

Genome GCF_902810445.1 (Gammaproteobacteria); 5 of 12 orthologous groups present.

- RlmE, 23S rRNA U2552 (ribose-2'-O)-methylase RlmE/FtsJ (COG0293; EC 2.1.1.166): NSCAC_RS01105 (WP_197744606.1, 209 aa)
  uridine(2552) in 23S rRNA + S-adenosyl-L-methionine = 2'-O-methyluridine(2552) in 23S rRNA + S-adenosyl-L-homocysteine + H(+)
- RlmH, 23S rRNA pseudoU1915 N3-methylase RlmH (COG1576; EC 2.1.1.177): NSCAC_RS07405 (WP_197744175.1, 157 aa)
  pseudouridine(1915) in 23S rRNA + S-adenosyl-L-methionine = N(3)-methylpseudouridine(1915) in 23S rRNA + S-adenosyl-L-homocysteine + H(+)
- RlmJ, 23S rRNA A2030 N6-methylase RlmJ (COG2961; EC 2.1.1.266): NSCAC_RS04040 (WP_197745129.1, 274 aa)
  adenosine(2030) in 23S rRNA + S-adenosyl-L-methionine = N(6)-methyladenosine(2030) in 23S rRNA + S-adenosyl-L-homocysteine + H(+)
- RlmN, 23S rRNA A2503 and tRNA A37 adenine C2-methylase RlmN (COG0820; EC 2.1.1.192): NSCAC_RS05500 (WP_197743844.1, 356 aa)
  (1) adenosine(2503) in 23S rRNA + 2 reduced [2Fe-2S]-[ferredoxin] + 2 S-adenosyl-L-methionine = 2-methyladenosine(2503) in 23S rRNA + 5'-deoxyadenosine + L-methionine + 2 oxidized [2Fe-2S]-[ferredoxin] + S-adenosyl-L-homocysteine. (2) adenosine(37) in tRNA + 2 reduced [2Fe-2S]-[ferredoxin] + 2 S-adenosyl-L-methionine = 2-methyladenosine(37) in tRNA + 5'-deoxyadenosine + L-methionine + 2 oxidized [2Fe-2S]-[ferredoxin] + S-adenosyl-L-homocysteine
- RluA, 23S rRNA- or tRNA-specific pseudouridine synthase RluA (COG0564; EC 5.4.99.28;EC 5.4.99.29): NSCAC_RS01210 (WP_197744624.1, 318 aa), NSCAC_RS06870 (WP_197744084.1, 312 aa)
  uridine(32) in tRNA = pseudouridine(32) in tRNA; uridine(746) in 23S rRNA = pseudouridine(746) in 23S rRNA
Not found in this genome: RlmF (COG3129), RlmK (COG1092), RlmL (COG0116), RlmM (COG2933), RlhA (COG0826), MrnC (COG1939), YhaM (COG3481)
